# Cobalamin transport and metabolism - Streptomyces secundicynarae
KEGG pathway ssec04980
Organism: Streptomyces secundicynarae (Prokaryotes > Bacteria > Actinomycetota > Streptomyces)
The steps and any description are KEGG's general ones. This genome's genes are matched to them by orthology.
Only part of this genome's gene assignments is listed here.
Class: Organismal Systems > Digestive system

[Interactions and regulation (reference wiring, genes placed by orthology)]
Cobamide coenzyme binds meaB.

[Genes]
metH (ABZO29_25010): 5-methyltetrahydrofolate--homocysteine methyltransferase [K00548; EC 2.1.1.13]
metH (ABZO29_35805): 5-methyltetrahydrofolate--homocysteine methyltransferase [K00548; EC 2.1.1.13]
meaB (ABZO29_15325): GTPase [K07588; EC 3.6.5.-]
